Protein biosynthesis > translation initiation > mRNA loading > eIF-iso4F unwinding complex > component eIF-iso4E
Sorghum bicolor, MapMan bin assignment (PLAZA 5.0)

Identifier: 17.4.2.4.1
Parent bin: Protein biosynthesis > translation initiation > mRNA loading > eIF-iso4F unwinding complex

Genes assigned to this bin (1):
- LOC8076610 (eukaryotic translation initiation factor)
